# Phytohormone action > jasmonic acid > conjugation and degradation > jasmonoyl-amino acid synthetase (JAR1)

Organism: Lonicera japonica
Source: MapMan bin assignment (PLAZA 5.0)

Genes assigned to this bin (2):
- Lj7A503G51
- Lj9A591T86

Identifier: 11.7.3.2
Parent bin: Phytohormone action > jasmonic acid > conjugation and degradation
